N-acetylneuraminate degradation in Hallella colorans

Class: Amino-sugar metabolism. Proteins placed by automatic annotation (unreviewed entries).

Sub-pathway: D-fructose 6-phosphate from N-acetylneuraminate
Step 5 of 5: glucosamine-6-phosphate deaminase (EC 3.5.99.6). Genes: nagB (C7379_11521, A0A2U0U4R9)
  alpha-D-glucosamine 6-phosphate + H2O = beta-D-fructose 6-phosphate + NH4(+) [RHEA:12172]
